Pathway: Leishmaniasis - Balaenoptera acutorostrata scammoni (minke whale)
KEGG pathway bacu05140
Organism: Balaenoptera acutorostrata scammoni (minke whale) (Eukaryotes > Animals > Mammals > Artiodactyla)
Derived from the reference map by orthology, which does not show that the pathway is active here.
Class: Human Diseases > Infectious disease: parasitic

## Interactions and regulation (reference wiring, genes placed by orthology)
* Key: -> activation, -| inhibition, => induced expression, =| repressed expression, --- binding, -+- dissociation, ..> indirect effect, -/- lost interaction, ... state change.
* TLR4/TLR2 -> MYD88
* TLR4/TLR2 -> NOS2 (indirect effect)
* MYD88 -> IRAK1/IRAK4
* IRAK1/IRAK4 -> TRAF6
* TRAF6 -> the complex of TAB1/TAB2 + MAP3K7
* the complex of TAB1/TAB2 + MAP3K7 -> NFKBIB/NFKBIA (phosphorylation, indirect effect)
* NFKBIB/NFKBIA -+- NFKB1/RELA
* NFKB1/RELA => IL1A; IL1B; IL12A/IL12B; TNF
* NOS2 -> Nitric oxide
* IL4 -| NOS2 (indirect effect)
* IL10 -| NOS2 (indirect effect)
* C3 --- CR1
* CR1 -> PTGS2 (indirect effect)
* PTGS2 -> Prostaglandin E2
* C3 --- ITGAM/ITGB2
* ITGAM/ITGB2 -> PTGS2 (indirect effect)
* TGFB1/TGFB2/TGFB3 -| NOS2 (indirect effect)
* 103002153 [IGH] group (103002153 [IGH], 103002419 [IGH], 103003240 [IGH], 103004077 [IGH]) --- LOC103009375/LOC103008795
* LOC103009375/LOC103008795 -> MAPK13 group (MAPK13, MAPK14, MAPK11, MAPK12, 102999798 [P38]); PTGS2 (indirect effect)
* MAPK13 group => NOS2; IL12A/IL12B
* EEF1A2/EEF1A1/103017593 [EEF1A] -> PTPN6
* PTPN6 -| MAPK1/MAPK3; JAK1/JAK2 (dephosphorylation)
* MAPK1/MAPK3 -> ELK1; JUN/103014668 [JUN] (phosphorylation)
* ELK1 => FOS
* JAK1/JAK2 -> STAT1 (phosphorylation)
* STAT1 => NOS2; IL12A/IL12B; 103007035 [MHC2] group (103007035 [MHC2], 103007535 [MHC2], 103007833 [MHC2], 103008197 [MHC2], 103009822 [MHC2], 103010705 [MHC2], 103012629 [MHC2])
* N-Acylsphingosine -| PRKCB
* N-Acylsphingosine -| MAPK1/MAPK3 (indirect effect)
* PRKCB -> the complex of NCF2 + NCF4 + NCF1
* PRKCB -> MAPK1/MAPK3 (phosphorylation)
* the complex of NCF2 + NCF4 + NCF1 -+- the complex of CYBB + LOC102999052
* IFNG --- the complex of IFNGR1 + IFNGR2
* the complex of IFNGR1 + IFNGR2 --- JAK1/JAK2
* the complex of IFNGR1 + IFNGR2 => MARCKSL1 (indirect effect)

## Genes
* NFKB1 (102999230): nuclear factor kappa B subunit 1 [K02580]
* NFKBIB (103006581): NFKB inhibitor beta [K02581]
* TNF (103005897): tumor necrosis factor [K03156]
* TRAF6 (103018592): TNF receptor associated factor 6 [K03175; EC 2.3.2.27]
* EEF1A2 (103006701): eukaryotic translation elongation factor 1 alpha 2 [K03231]
* EEF1A1 (103008671): eukaryotic translation elongation factor 1 alpha 1 [K03231]
* 103017593: elongation factor 1-alpha 1-like [K03231]
* C3 (103011779): complement C3 [K03990]
* CR1 (102998630): complement C3b/C4b receptor 1 (Knops blood group) [K04011]
* MAPK1 (102999619): mitogen-activated protein kinase 1 [K04371; EC 2.7.11.24]
* MAPK3 (103002590): mitogen-activated protein kinase 3 [K04371; EC 2.7.11.24]
* ELK1 (102998249): ELK1, ETS transcription factor [K04375]
* FOS (102997242): Fos proto-oncogene, AP-1 transcription factor subunit [K04379]
* IL1A (103008155): interleukin 1 alpha [K04383]
* TAB1 (103016005): TGF-beta activated kinase 1 (MAP3K7) binding protein 1 [K04403]
* TAB2 (102997501): TGF-beta activated kinase 1/MAP3K7 binding protein 2 [K04404]
* MAP3K7 (103019299): mitogen-activated protein kinase kinase kinase 7 [K04427; EC 2.7.11.25]
* 102999798: mitogen-activated protein kinase 12-like [K04441; EC 2.7.11.24]
* MAPK13 (103002378): mitogen-activated protein kinase 13 [K04441; EC 2.7.11.24]
* MAPK14 (103008537): mitogen-activated protein kinase 14 [K04441; EC 2.7.11.24]
* MAPK11 (103009561): p38 MAP kinase [K04441; EC 2.7.11.24]
* MAPK12 (103009947): mitogen-activated protein kinase 12 [K04441; EC 2.7.11.24]
* JAK2 (103016904): Janus kinase 2 [K04447; EC 2.7.10.2]
* JUN (103001311): transcription factor AP-1-like [K04448]
* 103014668: transcription factor AP-1-like [K04448]
* IL1B (103008438): interleukin 1 beta [K04519]
* IFNG (103020304): interferon gamma [K04687]
* MYD88 (103011989): myeloid differentiation primary response 88 [K04729]
* IRAK1 (102998365): interleukin 1 receptor associated kinase 1 [K04730; EC 2.7.11.1]
* IRAK4 (103013107): interleukin 1 receptor associated kinase 4 [K04733; EC 2.7.11.1]
* NFKBIA (103002206): NFKB inhibitor alpha [K04734]
* RELA (103019614): RELA proto-oncogene, NF-kB subunit [K04735]
* IFNGR1 (103000886): interferon gamma receptor 1 [K05132]
* IFNGR2 (102997804): interferon gamma receptor 2 [K05133]
* IL12A (103003516): interleukin 12A [K05406]
* IL12B (103007028): interleukin 12B [K05425]
* IL4 (103010027): interleukin 4 [K05430]
* IL10 (102998666): interleukin 10 [K05443]
* PTPN6 (103005216): protein tyrosine phosphatase, non-receptor type 6 [K05697; EC 3.1.3.48]
* ITGB1 (103008019): integrin subunit beta 1 [K05719]
* ITGAM (103004729): integrin subunit alpha M [K06461]
* LOC103008795 (103008795): low affinity immunoglobulin gamma Fc region receptor III-like [K06463]
* ITGB2 (103008120): integrin subunit beta 2 [K06464]
* LOC103009375 (103009375): low affinity immunoglobulin gamma Fc region receptor II-like [K06472]
* ITGA4 (103010335): integrin subunit alpha 4 [K06483]
* 103007035: DLA class II histocompatibility antigen, DR-1 beta chain-like [K06752]
* 103007535: DLA class II histocompatibility antigen, DR-1 beta chain-like [K06752]
* 103007833: HLA class II histocompatibility antigen, DR alpha chain-like [K06752]
* 103008197: HLA class II histocompatibility antigen, DO alpha chain-like [K06752]
* 103009822: HLA class II histocompatibility antigen, DM alpha chain-like [K06752]
* 103010705: HLA class II histocompatibility antigen, DM beta chain-like [K06752]
* 103012629: HLA class II histocompatibility antigen, DO beta chain-like [K06752]
* 103002153: putative V-set and immunoglobulin domain-containing-like protein IGHV4OR15-8-like [K06856]
* 103002419: putative V-set and immunoglobulin domain-containing-like protein IGHV4OR15-8-like [K06856]
* 103003240: putative V-set and immunoglobulin domain-containing-like protein IGHV4OR15-8-like [K06856]
* 103004077: putative V-set and immunoglobulin domain-containing-like protein IGHV4OR15-8-like [K06856]
* LOC102999052 (102999052): cytochrome b-245 light chain-like [K08009]
* NCF2 (103008623): neutrophil cytosolic factor 2 [K08010]
* NCF1 (103021081): neutrophil cytosol factor 1-like [K08011]
* NCF4 (103009351): neutrophil cytosolic factor 4 [K08012]
* TLR2 (102998386): toll like receptor 2 [K10159]
* TLR4 (103015759): toll like receptor 4 [K10160]
* JAK1 (103004050): Janus kinase 1 [K11217; EC 2.7.10.2]
* STAT1 (103013781): signal transducer and activator of transcription 1-like [K11220]
* PTGS2 (102999195): prostaglandin-endoperoxide synthase 2 [K11987; EC 1.14.99.1]
* NOS2 (103003780): nitric oxide synthase 2 [K13241; EC 1.14.13.39]
* TGFB1 (103002687): transforming growth factor beta 1 [K13375]
* TGFB2 (103001453): transforming growth factor beta 2 [K13376]
* TGFB3 (103001029): transforming growth factor beta 3 [K13377]
* MARCKSL1 (103003359): MARCKS-related protein [K13536]
* PRKCB (103012542): protein kinase C beta [K19662; EC 2.7.11.13]
* CYBB (103009523): cytochrome b-245 heavy chain-like [K21421; EC 1.-.-.-]
